MapMan bin: External stimuli response > symbiont > arbuscule branching > transcription factor (RAD1)
Species: Hordeum vulgare
Database: MapMan bin assignment (PLAZA 5.0)
Identifier: 26.10.2.3
Parent bin: External stimuli response > symbiont > arbuscule branching

Genes assigned to this bin (3):
- Horvu_MOREX_2H01G103200
- Horvu_MOREX_3H01G549600
- Horvu_MOREX_3H01G549700
